D-ribose degradation in Rosistilla ulvae

Class: Carbohydrate metabolism. Proteins placed by automatic annotation (unreviewed entries).

Sub-pathway: D-ribose 5-phosphate from beta-D-ribopyranose
Step 2 of 2: ribokinase (EC 2.7.1.15). Genes: rbsK (EC9_51760, A0A517M843)
  D-ribose + ATP = D-ribose 5-phosphate + ADP + H(+) [RHEA:13697]
